# Dopaminergic synapse - Physeter macrocephalus (sperm whale)
KEGG pathway pcad04728
Organism: Physeter macrocephalus (sperm whale) (Eukaryotes > Animals > Mammals > Artiodactyla)
Projected from a reference pathway through KEGG orthologs, so not all of it need apply to this organism.
Class: Organismal Systems > Nervous system

Dopamine (DA) is an important and prototypical slow neurotransmitter in the mammalian brain, where it controls a variety of functions including locomotor activity, motivation and reward, learning and memory, and endocrine regulation. Once released from presynaptic axonal terminals, DA interacts with at least five receptor subtypes in the central nervous system (CNS), which have been divided into two groups: the D1-like receptors (D1Rs), comprising D1 and D5 receptors, both positively coupled to adenylyl cyclase and cAMP production, and the D2-like receptors (D2Rs), comprising D2, D3, and D4 receptors, whose activation results in inhibition of adenylyl cyclase and suppression of cAMP production. In addition, D1Rs and D2Rs modulate intracellular Ca2+ levels and a number of Ca2+ -dependent intracellular signaling processes. Through diverse cAMP- and Ca2+-dependent and - independent mechanisms, DA influences neuronal activity, synaptic plasticity, and behavior. Presynaptically localized D2Rs regulate synthesis and release of DA as the main autoreceptor of the dopaminergic system.

Interactions and regulation (reference wiring, genes placed by orthology)
* Dopamine activates DRD2, DRD1, DRD5 and DRD3/DRD4.
* DRD2 indirectly inhibits TH.
* DRD5 activates 102979158 [GNAQ] and GNAS group (GNAS, 102987258 [GNAS], 102988341 [GNAS], 102997025 [GNAL], 114483879 [GNAL]).
* GNAS group activates ADCY5.
* ADCY5 activates 3',5'-Cyclic AMP.
* 3',5'-Cyclic AMP activates PRKACB/PRKACA.
* PRKACB/PRKACA activates CREB1 group (CREB1, ATF2, ATF4, CREB3L2, CREB3L4, CREB3L1, CREB3L3, CREB3, CREB5, ATF6B, 102986837 [ATF2]), PPP1R1B, CACNA1C/CACNA1D, GRIN2B and GRIA1 group (GRIA1, GRIA2, GRIA3, GRIA4) by phosphorylation.
* PRKACB/PRKACA indirectly activates MAPK12 group (MAPK12, MAPK11, MAPK14, MAPK13, MAPK9, MAPK10, MAPK8).
* PRKACB/PRKACA inhibits 102987877 [SCN1A] by phosphorylation.
* MAPK12 group activates FOS.
* PPP1R1B inhibits PPP1CC/PPP1CA/PPP1CB.
* PPP1CC/PPP1CA/PPP1CB inhibits CACNA1C/CACNA1D, GRIN2B and GRIA1 group by dephosphorylation.
* 102979158 [GNAQ] activates PLCB3 group (PLCB3, PLCB1, PLCB2, PLCB4).
* PLCB3 group activates D-myo-Inositol 1,4,5-trisphosphate and Diacylglycerol.
* D-myo-Inositol 1,4,5-trisphosphate activates ITPR2/ITPR3.
* Diacylglycerol activates PRKCA/PRKCB/PRKCG.
* PRKCA/PRKCB/PRKCG activates FOS.
* DRD1 activates 102979158 [GNAQ] and GNAS group.
* DRD1 binds CALY.
* DRD2 activates SLC6A3.
* DRD2 activates GNAI2 group (GNAI2, GNAI1, GNAI3, GNB1, GNB2, GNB3, GNB4, GNB5, GNG2, GNG3, GNG4, GNG5, GNG7, GNG8, GNG10, GNG11, GNG14, GNG12, GNGT1, GNGT2, 112062012 [GNG5], 112064782 [GNG5]) and the complex of ARRB1/ARRB2 + PPP2CB group (PPP2CB, PPP2CA, PPP2R1A, PPP2R1B, PPP2R2D, PPP2R2B, PPP2R2C, PPP2R2A, PPP2R3C, PPP2R3A, PPP2R3B, PPP2R5A, PPP2R5C, PPP2R5E, PPP2R5B, PPP2R5D, 102983610 [PPP2R5]).
* GNAI2 group activates KCNJ3 group (KCNJ3, KCNJ6, KCNJ9, KCNJ5) and PLCB3 group.
* GNAI2 group inhibits CACNA1A/CACNA1B, 102987877 [SCN1A] and ADCY5.
* DRD3/DRD4 activates GNAI2 group.
* Calcium cation activates CALM1 group (CALM1, CALM3, CALML4, 102977506 [CALM], 102988232 [CALM], 102996886 [CALM], 129392645 [CALM]), PRKCA/PRKCB/PRKCG and CREB1 group.
* CALM1 group activates PPP3CC/PPP3CB/PPP3CA and CAMK2B group (CAMK2B, CAMK2D, CAMK2G, CAMK2A).
* PPP3CC/PPP3CB/PPP3CA inhibits PPP1R1B and CACNA1C/CACNA1D by dephosphorylation.
* PPP2CB group inhibits AKT3/AKT1/102990087 [AKT] by dephosphorylation.
* AKT3/AKT1/102990087 [AKT] inhibits GSK3A/GSK3B by phosphorylation.
* GSK3A/GSK3B indirectly inhibits GRIN2B and the complex of KIF5B/KIF5A/KIF5C + GRIA1 group.
* GSK3A/GSK3B indirectly activates the complex of CLOCK + BMAL1.

Genes
* MAOB (102992255): amine oxidase [flavin-containing] B [K00274; EC 1.4.3.4]
* MAOA (102992526): amine oxidase [flavin-containing] A [K00274; EC 1.4.3.4]
* TH (102996827): tyrosine 3-monooxygenase [K00501; EC 1.14.16.2]
* COMT (102992985): catechol O-methyltransferase isoform X1 [K00545; EC 2.1.1.6]
* TOMT (102996377): transmembrane O-methyltransferase [K00545; EC 2.1.1.6]
* DDC (102988654): aromatic-L-amino-acid decarboxylase isoform X1 [K01593; EC 4.1.1.28, 4.1.1.105]
* CALM1 (102976671): calmodulin-1 [K02183]
* 102977506: uncharacterized protein LOC102977506 [K02183]
* 102988232: calmodulin-alpha [K02183]
* CALM3 (102988309): calmodulin-3 [K02183]
* CALML4 (102993731): calmodulin-like protein 4 isoform X1 [K02183]
* 102996886: calmodulin-1-like [K02183]
* 129392645: neo-calmodulin-like [K02183]
* CLOCK (102987634): circadian locomoter output cycles protein kaput isoform X1 [K02223; EC 2.3.1.48]
* BMAL1 (102980201): basic helix-loop-helix ARNT-like protein 1 isoform X1 [K02296]
* PRKCA (102974888): protein kinase C alpha type [K02677; EC 2.7.11.13]
* GSK3B (102978702): glycogen synthase kinase-3 beta isoform X1 [K03083; EC 2.7.11.26]
* PPP2R1A (102992184): serine/threonine-protein phosphatase 2A 65 kDa regulatory subunit A alpha isoform isoform X2 [K03456]
* PPP2R1B (102992659): serine/threonine-protein phosphatase 2A 65 kDa regulatory subunit A beta isoform isoform X1 [K03456]
* DRD1 (102989391): D(1A) dopamine receptor [K04144]
* DRD2 (102984954): D(2) dopamine receptor [K04145]
* DRD3 (102976222): dopamine receptor D3 [K04146]
* DRD4 (102979303): dopamine receptor D4 [K04147]
* CACNA1A (102977865): voltage-dependent P/Q-type calcium channel subunit alpha-1A [K04344]
* PRKACB (102981091): cAMP-dependent protein kinase catalytic subunit beta isoform X1 [K04345; EC 2.7.11.11]
* PRKACA (102995361): cAMP-dependent protein kinase catalytic subunit alpha isoform X1 [K04345; EC 2.7.11.11]
* GNG14 (102976485): putative guanine nucleotide-binding protein G(I)/G(S)/G(O) subunit gamma-14 [K04347]
* GNG12 (112063854): guanine nucleotide-binding protein G(I)/G(S)/G(O) subunit gamma-12 [K04347]
* PPP3CC (102973173): serine/threonine-protein phosphatase 2B catalytic subunit gamma isoform isoform X2 [K04348; EC 3.1.3.16]
* PPP3CB (102990815): serine/threonine-protein phosphatase 2B catalytic subunit beta isoform isoform X8 [K04348; EC 3.1.3.16]
* PPP3CA (102994784): protein phosphatase 3 catalytic subunit alpha isoform X1 [K04348; EC 3.1.3.16]
* PPP2R2D (102976080): serine/threonine-protein phosphatase 2A 55 kDa regulatory subunit B delta isoform isoform X1 [K04354]
* PPP2R2B (102982040): serine/threonine-protein phosphatase 2A 55 kDa regulatory subunit B beta isoform isoform X1 [K04354]
* PPP2R2C (102985759): protein phosphatase 2, regulatory subunit B, gamma isoform X1 [K04354]
* PPP2R2A (102993492): serine/threonine-protein phosphatase 2A 55 kDa regulatory subunit B alpha isoform isoform X3 [K04354]
* ATF4 (102984157): cyclic AMP-dependent transcription factor ATF-4 [K04374]
* FOS (102982453): protein c-Fos [K04379]
* PPP2CB (102974912): serine/threonine-protein phosphatase 2A catalytic subunit beta isoform [K04382; EC 3.1.3.16]
* PPP2CA (102993796): serine/threonine-protein phosphatase 2A catalytic subunit alpha isoform [K04382; EC 3.1.3.16]
* ARRB1 (102984518): beta-arrestin-1 [K04439]
* ARRB2 (102986742): beta-arrestin-2 isoform X1 [K04439]
* MAPK9 (102977417): mitogen-activated protein kinase 9 isoform X1 [K04440; EC 2.7.11.24]
* MAPK10 (102984741): mitogen-activated protein kinase 10 [K04440; EC 2.7.11.24]
* MAPK8 (102996353): mitogen-activated protein kinase 8 isoform X3 [K04440; EC 2.7.11.24]
* MAPK12 (102977531): mitogen-activated protein kinase 12 isoform X3 [K04441; EC 2.7.11.24]
* MAPK11 (102977994): mitogen-activated protein kinase 11 isoform X1 [K04441; EC 2.7.11.24]
* MAPK14 (102989111): mitogen-activated protein kinase 14 isoform X1 [K04441; EC 2.7.11.24]
* MAPK13 (102990302): mitogen-activated protein kinase 13 isoform X3 [K04441; EC 2.7.11.24]
* ATF2 (102974369): LOW QUALITY PROTEIN: cyclic AMP-dependent transcription factor ATF-2 [K04450]
* 102986837: LOW QUALITY PROTEIN: cyclic AMP-dependent transcription factor ATF-2-like [K04450]
* AKT3 (102976971): RAC-gamma serine/threonine-protein kinase isoform X3 [K04456; EC 2.7.11.1]
* AKT1 (102981524): RAC-alpha serine/threonine-protein kinase isoform X1 [K04456; EC 2.7.11.1]
* 102990087: RAC-beta serine/threonine-protein kinase [K04456; EC 2.7.11.1]
* CAMK2B (102980540): calcium/calmodulin-dependent protein kinase type II subunit beta isoform X1 [K04515; EC 2.7.11.17]
* CAMK2D (102988954): calcium/calmodulin-dependent protein kinase type II subunit delta isoform X25 [K04515; EC 2.7.11.17]
* CAMK2G (102994812): calcium/calmodulin-dependent protein kinase type II subunit gamma isoform X2 [K04515; EC 2.7.11.17]
* CAMK2A (102995187): calcium/calmodulin-dependent protein kinase type II subunit alpha [K04515; EC 2.7.11.17]
* GNB1 (102986172): guanine nucleotide-binding protein G(I)/G(S)/G(T) subunit beta-1 [K04536]
* GNB2 (102975750): guanine nucleotide-binding protein G(I)/G(S)/G(T) subunit beta-2 [K04537]
* GNB4 (102990164): guanine nucleotide-binding protein subunit beta-4 [K04538]
* GNB5 (102995518): guanine nucleotide-binding protein subunit beta-5 isoform X1 [K04539]
* GNG3 (102975548): guanine nucleotide-binding protein G(I)/G(S)/G(O) subunit gamma-3 [K04540]
* GNG4 (102976421): guanine nucleotide-binding protein G(I)/G(S)/G(O) subunit gamma-4 [K04541]
* 112062012: guanine nucleotide-binding protein G(I)/G(S)/G(O) subunit gamma-5 [K04542]
* GNG5 (112063837): guanine nucleotide-binding protein G(I)/G(S)/G(O) subunit gamma-5 [K04542]
* 112064782: guanine nucleotide-binding protein G(I)/G(S)/G(O) subunit gamma-5 [K04542]
* GNG7 (112067655): guanine nucleotide-binding protein G(I)/G(S)/G(O) subunit gamma-7 [K04543]
* GNG8 (112067178): guanine nucleotide-binding protein G(I)/G(S)/G(O) subunit gamma-8 [K04544]
* GNG10 (102985729): guanine nucleotide-binding protein G(I)/G(S)/G(O) subunit gamma-10 [K04545]
* GNG11 (102994418): guanine nucleotide-binding protein G(I)/G(S)/G(O) subunit gamma-11 [K04546]
* GNGT1 (112066479): guanine nucleotide-binding protein G(T) subunit gamma-T1 [K04548]
* GNGT2 (112066563): LOW QUALITY PROTEIN: guanine nucleotide-binding protein G(I)/G(S)/G(O) subunit gamma-T2 [K04549]
* GNAI2 (102996618): guanine nucleotide-binding protein G(i) subunit alpha-2 [K04630]
* GNAI1 (102996666): guanine nucleotide-binding protein G(i) subunit alpha-1 [K04630]
* GNAI3 (102997009): guanine nucleotide-binding protein G(i) subunit alpha-3 [K04630]
* 102987258: guanine nucleotide-binding protein G(s) subunit alpha [K04632]
* 102988341: guanine nucleotide-binding protein G(s) subunit alpha [K04632]
* GNAS (102993267): guanine nucleotide-binding protein G(s) subunit alpha isoform X2 [K04632]
* 102997025: guanine nucleotide-binding protein G(olf) subunit alpha isoform X2 [K04633]
* 114483879: guanine nucleotide-binding protein G(olf) subunit alpha isoform X1 [K04633]
* 102979158: guanine nucleotide-binding protein G(q) subunit alpha [K04634]
* 102987877: voltage-gated sodium channel type I alpha [K04833]
* CACNA1B (102983972): voltage-dependent N-type calcium channel subunit alpha-1B [K04849]
* CACNA1C (102989784): voltage-dependent L-type calcium channel subunit alpha-1C isoform X1 [K04850]
* CACNA1D (102976068): voltage-dependent L-type calcium channel subunit alpha-1D isoform X1 [K04851]
* ITPR2 (102984842): inositol 1,4,5-trisphosphate receptor type 2 isoform X1 [K04959]
* ITPR3 (102992034): inositol 1,4,5-trisphosphate receptor type 3 isoform X1 [K04960]
* KCNJ3 (102996655): G protein-activated inward rectifier potassium channel 1 [K04997]
* KCNJ5 (102977820): G protein-activated inward rectifier potassium channel 4 [K04999]
* KCNJ6 (102995845): G protein-activated inward rectifier potassium channel 2 [K05000]
* KCNJ9 (102981203): G protein-activated inward rectifier potassium channel 3 [K05002]
* SLC6A3 (102981726): sodium-dependent dopamine transporter [K05036]
* GRIA1 (102979222): glutamate receptor 1 isoform X1 [K05197]
* GRIA2 (102979311): glutamate receptor 2 isoform X1 [K05198]
* GRIA3 (102977762): glutamate receptor 3 isoform X1 [K05199]
* GRIA4 (102995572): glutamate receptor 4 isoform X1 [K05200]
* GRIN2B (102992015): glutamate receptor ionotropic, NMDA 2B [K05210]
* DRD5 (102995503): LOW QUALITY PROTEIN: D(1B) dopamine receptor [K05840]
* PLCB3 (102974165): 1-phosphatidylinositol 4,5-bisphosphate phosphodiesterase beta-3 [K05858; EC 3.1.4.11]
* PLCB1 (102983015): 1-phosphatidylinositol 4,5-bisphosphate phosphodiesterase beta-1 isoform X1 [K05858; EC 3.1.4.11]
* PLCB2 (102985636): 1-phosphatidylinositol 4,5-bisphosphate phosphodiesterase beta-2 [K05858; EC 3.1.4.11]
* PLCB4 (102995357): 1-phosphatidylinositol 4,5-bisphosphate phosphodiesterase beta-4 isoform X2 [K05858; EC 3.1.4.11]
* CREB1 (102989082): cyclic AMP-responsive element-binding protein 1 isoform X1 [K05870]
* PPP1CC (102981359): serine/threonine-protein phosphatase PP1-gamma catalytic subunit [K06269; EC 3.1.3.16]
* PPP1CA (102981740): serine/threonine-protein phosphatase PP1-alpha catalytic subunit [K06269; EC 3.1.3.16]
* PPP1CB (102992996): serine/threonine-protein phosphatase PP1-beta catalytic subunit [K06269; EC 3.1.3.16]
* GNB3 (102982318): guanine nucleotide-binding protein G(I)/G(S)/G(T) subunit beta-3 [K07825]
* GNG2 (102981323): guanine nucleotide-binding protein G(I)/G(S)/G(O) subunit gamma-2 isoform X2 [K07826]
* ADCY5 (102983319): adenylate cyclase type 5 [K08045; EC 4.6.1.1]
* SLC18A1 (102978728): chromaffin granule amine transporter [K08155]
* SLC18A2 (102994134): synaptic vesicular amine transporter [K08155]
* GSK3A (102991994): glycogen synthase kinase-3 alpha [K08822; EC 2.7.11.26]
* CREB5 (102985635): cyclic AMP-responsive element-binding protein 5 isoform X3 [K09047]
* CREB3L2 (102975387): cyclic AMP-responsive element-binding protein 3-like protein 2 isoform X1 [K09048]
* CREB3L4 (102986078): cyclic AMP-responsive element-binding protein 3-like protein 4 isoform X3 [K09048]
* CREB3L1 (102987194): cyclic AMP-responsive element-binding protein 3-like protein 1 [K09048]
* CREB3L3 (102994621): cyclic AMP-responsive element-binding protein 3-like protein 3 isoform X2 [K09048]
* CREB3 (129391322): cyclic AMP-responsive element-binding protein 3 [K09048]
* ATF6B (102978131): LOW QUALITY PROTEIN: cyclic AMP-dependent transcription factor ATF-6 beta [K09049]
* KIF5B (102976660): kinesin-1 heavy chain isoform X1 [K10396; EC 5.6.1.3]
* KIF5A (102981918): kinesin heavy chain [K10396; EC 5.6.1.3]
* KIF5C (102993084): kinesin heavy chain [K10396; EC 5.6.1.3]
* PPP2R3C (102974323): serine/threonine-protein phosphatase 2A regulatory subunit B'' subunit gamma isoform X1 [K11583]
* PPP2R3A (102985008): serine/threonine-protein phosphatase 2A regulatory subunit B'' subunit alpha isoform X1 [K11583]
* PPP2R3B (102986162): serine/threonine-protein phosphatase 2A regulatory subunit B'' subunit beta isoform X1 [K11583]
* PPP2R5A (102983421): serine/threonine-protein phosphatase 2A 56 kDa regulatory subunit alpha isoform [K11584]
* 102983610: LOW QUALITY PROTEIN: serine\/threonine-protein phosphatase 2A 56 kDa regulatory subunit gamma isoform-like [K11584]
* PPP2R5C (102984521): serine/threonine-protein phosphatase 2A 56 kDa regulatory subunit gamma isoform isoform X1 [K11584]
* PPP2R5E (102987078): serine/threonine-protein phosphatase 2A 56 kDa regulatory subunit epsilon isoform isoform X1 [K11584]
* PPP2R5B (102994835): serine/threonine-protein phosphatase 2A 56 kDa regulatory subunit beta isoform isoform X1 [K11584]
* PPP2R5D (102996184): serine/threonine-protein phosphatase 2A 56 kDa regulatory subunit delta isoform [K11584]
* CALY (102995405): LOW QUALITY PROTEIN: neuron-specific vesicular protein calcyon [K15493]
* PPP1R1B (102992677): protein phosphatase 1 regulatory subunit 1B isoform X2 [K15494]
* PRKCB (102974383): protein kinase C beta type [K19662; EC 2.7.11.13]
* PRKCG (102983841): protein kinase C gamma type [K19663; EC 2.7.11.13]
